A KEGG organism pathway
Organism: Streptomyces parvulus (Prokaryotes > Bacteria > Actinomycetota > Streptomyces)
Genes are placed on KEGG's reference pathway by orthology. The organism may not use every step.

[Reactions]
Cholesterol => Cholest-4-en-3-one. Cholesterol + Oxygen <=> Cholest-4-en-3-one + Hydrogen peroxide (R01459, EC 1.1.3.6). Catalysed by cholesterol oxidase: Spa2297_20170.
(2E)-3-[(3aS,4S,5R,7aS)-5-Hydroxy-7a-methyl-1-oxooctahydro-1H-inden-4-yl]prop-2-enoyl-CoA => 3-[(3aS,4S,5R,7aS)-5-Hydroxy-7a-methyl-1-oxooctahydro-1H-inden-4-yl]-3-hydroxypropanoyl-CoA. (2E)-3-[(3aS,4S,5R,7aS)-5-Hydroxy-7a-methyl-1-oxooctahydro-1H-inden-4-yl]prop-2-enoyl-CoA + H2O <=> 3-[(3aS,4S,5R,7aS)-5-Hydroxy-7a-methyl-1-oxooctahydro-1H-inden-4-yl]-3-hydroxypropanoyl-CoA (R13477, EC 4.2.1.-). Catalysed by enoyl-CoA hydratase: Spa2297_06650.
3-[(3aS,4S,5R,7aS)-5-Hydroxy-7a-methyl-1-oxooctahydro-1H-inden-4-yl]-3-oxopropanoyl-CoA => Acetyl-CoA + (3aS,4S,5R,7aS)-5-Hydroxy-7a-methyl-1-oxooctahydro-1H-indene-4-carboxyl-CoA. 3-[(3aS,4S,5R,7aS)-5-Hydroxy-7a-methyl-1-oxooctahydro-1H-inden-4-yl]-3-oxopropanoyl-CoA + CoA <=> (3aS,4S,5R,7aS)-5-Hydroxy-7a-methyl-1-oxooctahydro-1H-indene-4-carboxyl-CoA + Acetyl-CoA (R13479, EC 2.3.1.16). Catalysed by acetyl-CoA acyltransferase: Spa2297_04865, Spa2297_25335.
9-Carboxy-6-methyl-3,7-dioxononanoyl-CoA => Acetyl-CoA + 7-Carboxy-4-methyl-5-oxoheptanoyl-CoA. 9-Carboxy-6-methyl-3,7-dioxononanoyl-CoA + CoA <=> 7-Carboxy-4-methyl-5-oxoheptanoyl-CoA + Acetyl-CoA (R13483, EC 2.3.1.16). Catalysed by acetyl-CoA acyltransferase: Spa2297_04865, Spa2297_25335.
(25R)-3-Oxocholest-4-en-26-oyl-CoA <=> (25S)-3-Oxocholest-4-en-26-oyl-CoA (R13462, EC 5.1.99.4). Catalysed by alpha-methylacyl-CoA racemase: Spa2297_28020.
Propanal <=> Propanoyl-CoA. Propanal + NAD+ + CoA <=> Propanoyl-CoA + NADH + H+ (R09097, EC 1.2.1.87). Catalysed by acetaldehyde/propanal dehydrogenase: Spa2297_32965.
3,24-Dioxocholest-4-en-26-oyl-CoA => Propanoyl-CoA + 3-Oxochol-4-en-24-oyl-CoA. 3,24-Dioxocholest-4-en-26-oyl-CoA + CoA <=> 3-Oxochol-4-en-24-oyl-CoA + Propanoyl-CoA (R13467, EC 2.3.1.16). Catalysed by acetyl-CoA acyltransferase: Spa2297_04865, Spa2297_25335.
3-Oxochol-4,22-dien-24-oyl-CoA => (22S)-Hydroxy-3-oxochol-4-en-24-oyl-CoA. 3-Oxochol-4,22-dien-24-oyl-CoA + H2O <=> (22S)-Hydroxy-3-oxochol-4-en-24-oyl-CoA (R13469). Catalysed by 3-oxochol-4,22-dien-24-oyl-CoA hydratase (S-form): Spa2297_09635.
3,22-Dioxochol-4-en-24-oyl-CoA => Acetyl-CoA + 3-Oxopregnene-20-carboxyl-CoA. 3,22-Dioxochol-4-en-24-oyl-CoA + CoA <=> 3-Oxopregnene-20-carboxyl-CoA + Acetyl-CoA (R13471, EC 2.3.1.16). Catalysed by acetyl-CoA acyltransferase: Spa2297_04865, Spa2297_25335.

The pathway described above: Steroid degradation - Streptomyces parvulus
KEGG pathway spav00984
Class: Metabolism > Xenobiotics biodegradation and metabolism
